Protein homeostasis > ubiquitin-proteasome system > membrane-associated protein degradation > ER-associated protein degradation (ERAD) > substrate processing > E4 multiubiquitination enzyme (UFD2)
Acer truncatum, MapMan bin assignment (PLAZA 5.0)

Identifier: 19.2.4.2.3.1
Parent bin: Protein homeostasis > ubiquitin-proteasome system > membrane-associated protein degradation > ER-associated protein degradation (ERAD) > substrate processing

Genes assigned to this bin (1):
- Atru.chr8.371
